Organism: Spirodela polyrhiza
Source: MapMan bin assignment (MapMan store resource 545)

Genes assigned to this bin (1):
- spipo4g0027800

MapMan bin: Protein modification > phosphorylation > TKL protein kinase superfamily > protein kinase (C-Lectin)
Identifier: 18.4.1.27
Parent bin: Protein modification > phosphorylation > TKL protein kinase superfamily
